A KEGG organism pathway
Organism: Natronomonas moolapensis (Prokaryotes > Archaea > Methanobacteriota > Natronomonas)
Genes are placed on KEGG's reference pathway by orthology. The organism may not use every step.

## Reactions
  Methylphosphonate => alpha-D-Ribose 1-methylphosphonate 5-triphosphate. ATP + Methylphosphonate <=> alpha-D-Ribose 1-methylphosphonate 5-triphosphate + Adenine (R10185, EC 2.7.8.37). Catalysed by alpha-D-ribose 1-methylphosphonate 5-triphosphate synthase subunit PhnL: phnL (Nmlp_1921); alpha-D-ribose 1-methylphosphonate 5-triphosphate synthase subunit PhnI: phnI (Nmlp_1918); alpha-D-ribose 1-methylphosphonate 5-triphosphate synthase subunit PhnH: phnH (Nmlp_1917); alpha-D-ribose 1-methylphosphonate 5-triphosphate synthase subunit PhnG: phnG (Nmlp_1916).
  alpha-D-Ribose 1-methylphosphonate 5-triphosphate => alpha-D-Ribose 1-methylphosphonate 5-phosphate. alpha-D-Ribose 1-methylphosphonate 5-triphosphate + H2O <=> alpha-D-Ribose 1-methylphosphonate 5-phosphate + Diphosphate (R10186, EC 3.6.1.63). Catalysed by alpha-D-ribose 1-methylphosphonate 5-triphosphate diphosphatase: phnM (Nmlp_1922).
  alpha-D-Ribose 1-methylphosphonate 5-phosphate => Methane + alpha-D-Ribose 1,2-cyclic phosphate 5-phosphate. alpha-D-Ribose 1-methylphosphonate 5-phosphate + S-Adenosyl-L-methionine + Reduced acceptor <=> alpha-D-Ribose 1,2-cyclic phosphate 5-phosphate + Methane + L-Methionine + 5'-Deoxyadenosine + Acceptor (R10204, EC 4.7.1.1). Catalysed by alpha-D-ribose 1-methylphosphonate 5-phosphate C-P lyase: phnJ (Nmlp_1919).
  alpha-D-Ribose 1,2-cyclic phosphate 5-phosphate => D-Ribose 1,5-bisphosphate. alpha-D-Ribose 1,2-cyclic phosphate 5-phosphate + H2O <=> D-Ribose 1,5-bisphosphate (R10205, EC 3.1.4.55). Catalysed by phosphoribosyl 1,2-cyclic phosphate phosphodiesterase: Nmlp_3810.

The pathway described above: Phosphonate and phosphinate metabolism - Natronomonas moolapensis
KEGG pathway nmo00440
Class: Metabolism > Metabolism of other amino acids
